Phytocassane biosynthesis

Organism: Amborella trichopoda
Source: Plant Reactome R-ATR-1119583; GO: diterpene phytoalexin biosynthetic process (GO:0051502)

Inferred computationally, by protein orthology, from the curated rice pathway; names of forms and residue numbers follow that pathway's proteins.

Part of: Secondary metabolism

Steps:

Step 1: ent-copalyl diphosphate->ent-cassa-12,15-diene+diphosphate
Inputs: ent-copalyl diphosphate
Outputs: ent-cassa-12,15-diene + PPi
Location: cytosol
Enzyme or catalyst: GA2, ent-cassa-12,15-diene synthase activity (EC 4.2.3.28)
Where:
  ent-copalyl diphosphate = 5beta,9alpha,10alpha-labda-8(20),13-dien-15-yl diphosphate

Participating genes (1): GA2